Target: NPIPB2
Organism: Homo sapiens
Evidence: text mining, prediction, high-throughput screens or automatic expansion of pathway diagrams; not curated as such by hand
Identifier: A6NJ64
Protein name: Nuclear pore complex-interacting protein family member B2

Text-mined or predicted regulation:
- Transcription factors without a cited paper, each regulates transcription of NPIPB2: FOXJ2, SATB1 [ReMap, DoRothEA confidence D]

Intercellular roles and location: intracellular